Organism: Thermochromatium tepidum ATCC 43061. Proteins placed by automatic annotation (unreviewed entries).

Sub-pathway: D-glyceraldehyde 3-phosphate and glycerone phosphate from D-glucose
Step 2 of 4: glucose-6-phosphate isomerase (EC 5.3.1.9). Genes: pgi (E6P07_11575, A0A6I6EH61)
  alpha-D-glucose 6-phosphate = beta-D-fructose 6-phosphate [RHEA:11816]
Step 3 of 4: diphosphate--fructose-6-phosphate 1-phosphotransferase (EC 2.7.1.90). Genes: pfp (E6P07_11070, A0A6I6EGY0)
  beta-D-fructose 6-phosphate + diphosphate = beta-D-fructose 1,6-bisphosphate + phosphate + H(+) [RHEA:13613]
Step 4 of 4: fructose-bisphosphate aldolase (EC 4.1.2.13). Genes: E6P07_01295 (A0A6I6EED0)
  beta-D-fructose 1,6-bisphosphate = D-glyceraldehyde 3-phosphate + dihydroxyacetone phosphate [RHEA:14729]

Sub-pathway: D-glyceraldehyde 3-phosphate from glycerone phosphate
Step 1 of 1: triose-phosphate isomerase (EC 5.3.1.1). Genes: tpiA (E6P07_04210, A0A6I6E6G7)
  D-glyceraldehyde 3-phosphate = dihydroxyacetone phosphate [RHEA:18585]

Sub-pathway: pyruvate from D-glyceraldehyde 3-phosphate
Step 2 of 5: phosphoglycerate kinase (EC 2.7.2.3). Genes: pgk (E6P07_01305, A0A6I6E9Y6)
  (2R)-3-phosphoglycerate + ATP = (2R)-3-phospho-glyceroyl phosphate + ADP [RHEA:14801]
Step 3 of 5: phosphoglycerate mutase (2,3-diphosphoglycerate-dependent) (EC 5.4.2.11); phosphoglycerate mutase (2,3-diphosphoglycerate-independent) (EC 5.4.2.12). Genes: gpmI (E6P07_09165, A0A6I6EDS8)
  (2R)-2-phosphoglycerate = (2R)-3-phosphoglycerate [RHEA:15901]
Step 4 of 5: phosphopyruvate hydratase (EC 4.2.1.11). Genes: eno (E6P07_01075, A0A6I6EE94), eno (E6P07_12390, A0A6I6EEK1)
  (2R)-2-phosphoglycerate = phosphoenolpyruvate + H2O [RHEA:10164]
Step 5 of 5: pyruvate kinase (EC 2.7.1.40). Genes: pyk (E6P07_01300, A0A6I6E5L2)
  pyruvate + ATP = phosphoenolpyruvate + ADP + H(+) [RHEA:18157]

Pathway: glycolysis (carbohydrate degradation) in Thermochromatium tepidum ATCC 43061.
